Peptidoglycan recycling in Wenxinia marina DSM 24838

Class: Cell wall biogenesis. Proteins placed by automatic annotation (unreviewed entries).

Member: anhydro-N-acetylmuramic acid kinase (EC 2.7.1.170). Genes: anmK (Wenmar_03521, A0A0D0Q5M5)
  1,6-anhydro-N-acetyl-beta-muramate + ATP + H2O = N-acetyl-D-muramate 6-phosphate + ADP + H(+) [RHEA:24952]
